NAD(+) biosynthesis in Thiomonas delicata

Class: Cofactor biosynthesis. Proteins placed by automatic annotation (unreviewed entries).

Sub-pathway: iminoaspartate from L-aspartate (oxidase route)
Step 1 of 1: L-aspartate oxidase (EC 1.4.3.16). Genes: nadB (THIARS_70073, A0A238D579)
  L-aspartate + O2 = iminosuccinate + H2O2 [RHEA:25876]

Sub-pathway: nicotinate D-ribonucleotide from nicotinate
Step 1 of 1: nicotinate phosphoribosyltransferase (EC 6.3.4.21). Genes: pncB (THIARS_70331, A0A238D660)
  5-phospho-alpha-D-ribose 1-diphosphate + nicotinate + ATP + H2O = nicotinate beta-D-ribonucleotide + ADP + phosphate + diphosphate [RHEA:36163]

Sub-pathway: quinolinate from iminoaspartate
Step 1 of 1: quinolinate synthase (EC 2.5.1.72). Genes: nadA (THIARS_70103, A0A238D5B7)
  iminosuccinate + dihydroxyacetone phosphate = quinolinate + phosphate + 2 H2O + H(+) [RHEA:25888]

Sub-pathway: nicotinate D-ribonucleotide from quinolinate
Step 1 of 1: nicotinate-nucleotide diphosphorylase (carboxylating) (EC 2.4.2.19). Genes: nadC (THIARS_50218, A0A238D196), nadC (THIARS_70104, A0A238D5N6)
  nicotinate beta-D-ribonucleotide + CO2 + diphosphate = quinolinate + 5-phospho-alpha-D-ribose 1-diphosphate + 2 H(+) [RHEA:12733]

Sub-pathway: deamido-NAD(+) from nicotinate D-ribonucleotide
Step 1 of 1: nicotinate-nucleotide adenylyltransferase (EC 2.7.7.18). Genes: nadD (THIARS_70394, A0A238D6K1)
  nicotinate beta-D-ribonucleotide + ATP + H(+) = deamido-NAD(+) + diphosphate [RHEA:22860]

Sub-pathway: NAD(+) from deamido-NAD(+) (L-Gln route)
Step 1 of 1: NAD(+) synthase (glutamine-hydrolyzing) (EC 6.3.5.1). Genes: nadE (THIARS_70864, A0A238D7Y0)
  deamido-NAD(+) + L-glutamine + ATP + H2O = L-glutamate + AMP + diphosphate + NAD(+) + H(+) [RHEA:24384]

Sub-pathway: NAD(+) from deamido-NAD(+) (ammonia route)
Step 1 of 1: NAD(+) synthase (EC 6.3.1.5). Genes: nadE (THIARS_70657, A0A238D6V3)
  deamido-NAD(+) + NH4(+) + ATP = AMP + diphosphate + NAD(+) + H(+) [RHEA:21188]
